Mycolic acid biosynthesis - Leclercia adecarboxylata
KEGG pathway lax00074
Organism: Leclercia adecarboxylata (Prokaryotes > Bacteria > Enterobacteria > Leclercia)
Genes are placed on KEGG's reference pathway by orthology. The organism may not use every step.
Class: Metabolism > Lipid metabolism

Mycolic acids are alpha-alkyl, beta-hydroxy long-chain fatty acids, which are essential components of the cell walls of mycobacteria and related bacteria such as Nocardia and Rhodococcus. The structures of mycolic acids are composed of a meromycolic chain and an alpha-branch. Functional groups and carbon chain lengths vary depending on the genus, species and strain levels of bacteria. Corynebacteria also synthesize mycolic acids, called corynomycolic acids, which are shorter and less modified than mycobacterial mycolic acids. In mycobacteria, the biosynthetic pathway starts with de novo synthesis and elongation of fatty acids by FAS I and FAS II, respectively. FAS II products undergo further elongation, desaturation and modification to produce meromycolic acids, while carboxylation of very-long-chain acyl-CoA further elongated by FAS I yields carboxyacyl-CoA (alpha-branch). Mycolic beta-ketoester formed by condensation of the activated meromycolic chain and the carboxylated acyl chain, upon reduction, leads to the mature mycolate, TMM (trehalose monomycolate). Mycolyltransferase (Ag85) then catalyzes the transfer of a mycolate from TMM to the cell wall arabinogalactan and to other TMMs to form mAGP and TDM (trehalose dimycolate), respectively.

Reactions:
- Malonyl-CoA + Acyl-carrier protein => Malonyl-[acyl-carrier protein]. Malonyl-CoA + Acyl-carrier protein <=> CoA + Malonyl-[acyl-carrier protein] (R01626, EC 2.3.1.39). Catalysed by [acyl-carrier-protein] S-malonyltransferase: APT61_13990.
- Apo-[acyl-carrier protein] => Acyl-carrier protein. CoA + Apo-[acyl-carrier protein] <=> Adenosine 3',5'-bisphosphate + Acyl-carrier protein (R01625, EC 2.7.8.7). Catalysed by holo-[acyl-carrier protein] synthase: acpS (APT61_05815); enterobactin synthetase component D / holo-[acyl-carrier protein] synthase: APT61_16680.

Other genes on the map:
- APT61_01395: acyl carrier protein [K02078]
- APT61_01400: acyl carrier protein [K02078]
- APT61_13980: acyl carrier protein [K02078]
